N(7)-methylguanine-tRNA biosynthesis in Congregibacter litoralis KT71

Class: tRNA modification. Proteins placed by automatic annotation (unreviewed entries).

Member: tRNA (guanine(46)-N(7))-methyltransferase (EC 2.1.1.33). Genes: trmB (KT71_05155, A4A9C8)
  guanosine(46) in tRNA + S-adenosyl-L-methionine = N(7)-methylguanosine(46) in tRNA + S-adenosyl-L-homocysteine [RHEA:42708]
